Clusters of the STRING functional association network
Organism: Corchorus capsularis

Mixed, incl. HAT, C-terminal dimerisation domain, and MuDR family transposase: CCACVL1_30771, CCACVL1_30581, CCACVL1_30418, CCACVL1_30025, CCACVL1_28737, CCACVL1_28770, CCACVL1_27828, CCACVL1_25158, CCACVL1_25117, CCACVL1_24858, CCACVL1_24357, CCACVL1_24395, CCACVL1_23785, CCACVL1_23610, CCACVL1_23491, CCACVL1_22380, CCACVL1_21506, CCACVL1_21351, CCACVL1_19567, CCACVL1_18417, CCACVL1_18204, CCACVL1_18066, CCACVL1_16540, CCACVL1_16226, CCACVL1_16058, CCACVL1_15460, CCACVL1_14402, CCACVL1_14328, CCACVL1_11461, CCACVL1_11151, CCACVL1_10968, CCACVL1_09377, CCACVL1_06296, CCACVL1_06142, CCACVL1_05768, CCACVL1_05083, CCACVL1_04370, CCACVL1_04106, CCACVL1_03387, CCACVL1_01744, CCACVL1_01697, CCACVL1_01474, CCACVL1_01217
Mixed, incl. HAT, C-terminal dimerisation domain, and MuDR family transposase: CCACVL1_30771, CCACVL1_30581, CCACVL1_30418, CCACVL1_30025, CCACVL1_28737, CCACVL1_28770, CCACVL1_27828, CCACVL1_25158, CCACVL1_25117, CCACVL1_24858, CCACVL1_24357, CCACVL1_24395, CCACVL1_23785, CCACVL1_23610, CCACVL1_22380, CCACVL1_21506, CCACVL1_19567, CCACVL1_18417, CCACVL1_18204, CCACVL1_18066, CCACVL1_16058, CCACVL1_15460, CCACVL1_14402, CCACVL1_14328, CCACVL1_11461, CCACVL1_10968, CCACVL1_09377, CCACVL1_06296, CCACVL1_06142, CCACVL1_05768, CCACVL1_05083, CCACVL1_04370, CCACVL1_04106, CCACVL1_03387, CCACVL1_01744, CCACVL1_01474, CCACVL1_01217
Mixed, incl. HAT, C-terminal dimerisation domain, and BED zinc finger: CCACVL1_30771, CCACVL1_30581, CCACVL1_30418, CCACVL1_30025, CCACVL1_25158, CCACVL1_25117, CCACVL1_24858, CCACVL1_24357, CCACVL1_24395, CCACVL1_23785, CCACVL1_22380, CCACVL1_21506, CCACVL1_18417, CCACVL1_18204, CCACVL1_18066, CCACVL1_16058, CCACVL1_14402, CCACVL1_14328, CCACVL1_11461, CCACVL1_10968, CCACVL1_09377, CCACVL1_06142, CCACVL1_05083, CCACVL1_04370, CCACVL1_04106, CCACVL1_03387, CCACVL1_01744, CCACVL1_01217
Mixed, incl. HAT, C-terminal dimerisation domain, and BED zinc finger: CCACVL1_30771, CCACVL1_30025, CCACVL1_25117, CCACVL1_24858, CCACVL1_24357, CCACVL1_24395, CCACVL1_23785, CCACVL1_22380, CCACVL1_21506, CCACVL1_18417, CCACVL1_18204, CCACVL1_18066, CCACVL1_16058, CCACVL1_14402, CCACVL1_14328, CCACVL1_11461, CCACVL1_10968, CCACVL1_06142, CCACVL1_05083, CCACVL1_04370, CCACVL1_04106, CCACVL1_03387, CCACVL1_01744
Mixed, incl. Domain of unknown function DUF659, and Domain of unknown function (DUF4413): CCACVL1_30025, CCACVL1_25117, CCACVL1_24357, CCACVL1_24395, CCACVL1_22380, CCACVL1_21506, CCACVL1_18417, CCACVL1_18204, CCACVL1_18066, CCACVL1_16058, CCACVL1_14402, CCACVL1_14328, CCACVL1_11461, CCACVL1_06142, CCACVL1_05083, CCACVL1_04370, CCACVL1_04106, CCACVL1_01744
Mixed, incl. Transposase-like protein DAYSLEEPER, and SWIM zinc finger: CCACVL1_24357, CCACVL1_24395, CCACVL1_21506, CCACVL1_18204, CCACVL1_16058, CCACVL1_14328, CCACVL1_06142, CCACVL1_05083, CCACVL1_04370, CCACVL1_04106, CCACVL1_01744
Transposase-like protein DAYSLEEPER, and MuDR family transposase: CCACVL1_24395, CCACVL1_18204, CCACVL1_16058, CCACVL1_14328, CCACVL1_04370, CCACVL1_04106
Mixed, incl. Multiprotein bridging factor 1, and Heat shock protein HSP14.7/HSP23.5/HSP23.6-like: CCACVL1_24684, CCACVL1_16397, CCACVL1_15497, CCACVL1_14645, CCACVL1_09434, CCACVL1_02121
Mixed, incl. Transposase, mutator type, and BED zinc finger: CCACVL1_28737, CCACVL1_28770, CCACVL1_27828, CCACVL1_15460, CCACVL1_06296
Mixed, incl. BED zinc finger, and Anther wall tapetum development: CCACVL1_23491, CCACVL1_21351, CCACVL1_16540, CCACVL1_16226, CCACVL1_11151, CCACVL1_01697
FHY3/FAR1 family, and MULE transposase domain: CCACVL1_30586, CCACVL1_30059, CCACVL1_29811, CCACVL1_28673, CCACVL1_28537, CCACVL1_27850, CCACVL1_27823, CCACVL1_27822, CCACVL1_26018, CCACVL1_25940, CCACVL1_24616, CCACVL1_24419, CCACVL1_24067, CCACVL1_22691, CCACVL1_22046, CCACVL1_22040, CCACVL1_21531, CCACVL1_21352, CCACVL1_21360, CCACVL1_20249, CCACVL1_19899, CCACVL1_19794, CCACVL1_18311, CCACVL1_17415, CCACVL1_16441, CCACVL1_16386, CCACVL1_15267, CCACVL1_14516, CCACVL1_13717, CCACVL1_12542, CCACVL1_11123, CCACVL1_10677, CCACVL1_09729, CCACVL1_09520, CCACVL1_09531, CCACVL1_09229, CCACVL1_07948, CCACVL1_06905, CCACVL1_05058, CCACVL1_04842, CCACVL1_04052, CCACVL1_02414, CCACVL1_01221, CCACVL1_00139
FHY3/FAR1 family, and MULE transposase domain: CCACVL1_30586, CCACVL1_30059, CCACVL1_29811, CCACVL1_28673, CCACVL1_28537, CCACVL1_27850, CCACVL1_27823, CCACVL1_27822, CCACVL1_26018, CCACVL1_25940, CCACVL1_24616, CCACVL1_24419, CCACVL1_24067, CCACVL1_22691, CCACVL1_22046, CCACVL1_22040, CCACVL1_21531, CCACVL1_21360, CCACVL1_20249, CCACVL1_19794, CCACVL1_18311, CCACVL1_17415, CCACVL1_16386, CCACVL1_11123, CCACVL1_10677, CCACVL1_09520, CCACVL1_09531, CCACVL1_09229, CCACVL1_07948, CCACVL1_06905, CCACVL1_04842, CCACVL1_04052, CCACVL1_02414, CCACVL1_01221, CCACVL1_00139
Mixed, incl. FHY3/FAR1 family, and LIM-domain binding protein: CCACVL1_30586, CCACVL1_30059, CCACVL1_29811, CCACVL1_28673, CCACVL1_28537, CCACVL1_27850, CCACVL1_27823, CCACVL1_26018, CCACVL1_25940, CCACVL1_24616, CCACVL1_24419, CCACVL1_22691, CCACVL1_22040, CCACVL1_21531, CCACVL1_21360, CCACVL1_20249, CCACVL1_19794, CCACVL1_18311, CCACVL1_11123, CCACVL1_10677, CCACVL1_09520, CCACVL1_09531, CCACVL1_09229, CCACVL1_06905, CCACVL1_04842, CCACVL1_04052, CCACVL1_02414, CCACVL1_01221
FHY3/FAR1 family, and LIM-domain binding protein: CCACVL1_30586, CCACVL1_30059, CCACVL1_29811, CCACVL1_28673, CCACVL1_28537, CCACVL1_27850, CCACVL1_27823, CCACVL1_25940, CCACVL1_24616, CCACVL1_22691, CCACVL1_22040, CCACVL1_21531, CCACVL1_21360, CCACVL1_20249, CCACVL1_19794, CCACVL1_11123, CCACVL1_09520, CCACVL1_09531, CCACVL1_09229, CCACVL1_06905, CCACVL1_04842, CCACVL1_02414, CCACVL1_01221
FHY3/FAR1 family, and MULE transposase domain: CCACVL1_29811, CCACVL1_28673, CCACVL1_28537, CCACVL1_27850, CCACVL1_27823, CCACVL1_22040, CCACVL1_21531, CCACVL1_21360, CCACVL1_20249, CCACVL1_19794, CCACVL1_11123, CCACVL1_09520, CCACVL1_09531, CCACVL1_09229, CCACVL1_06905, CCACVL1_04842
MULE transposase domain, and Domain of unknown function DUF659: CCACVL1_29811, CCACVL1_28673, CCACVL1_28537, CCACVL1_27823, CCACVL1_22040, CCACVL1_21531, CCACVL1_21360, CCACVL1_20249, CCACVL1_19794, CCACVL1_09229, CCACVL1_06905
Domain of unknown function DUF659, and FHY3/FAR1 family: CCACVL1_28537, CCACVL1_22040, CCACVL1_21531, CCACVL1_21360, CCACVL1_20249
Mixed, incl. Uncharacterised protein family Ycf20, and LIM-domain binding protein: CCACVL1_30586, CCACVL1_30059, CCACVL1_22691, CCACVL1_02414, CCACVL1_01221
FHY3/FAR1 family, and FAR1 DNA binding domain: CCACVL1_26018, CCACVL1_24419, CCACVL1_18311, CCACVL1_10677, CCACVL1_04052
Mixed, incl. Helicase/SANT-associated domain, and Domain of unknown function DUF1664: CCACVL1_27822, CCACVL1_24067, CCACVL1_22046, CCACVL1_17415, CCACVL1_16386, CCACVL1_07948, CCACVL1_00139
Mixed, incl. Positive regulation of circadian rhythm, and FHY3/FAR1 family: CCACVL1_19899, CCACVL1_16441, CCACVL1_15267, CCACVL1_13717, CCACVL1_12542, CCACVL1_05058
HAT, C-terminal dimerisation domain, and DDE transposase sub-family: CCACVL1_30010, CCACVL1_29335, CCACVL1_27474, CCACVL1_25247, CCACVL1_25156, CCACVL1_24336, CCACVL1_18056, CCACVL1_18041, CCACVL1_17378, CCACVL1_16991, CCACVL1_14725, CCACVL1_13881, CCACVL1_10726, CCACVL1_10223, CCACVL1_07506, CCACVL1_06713, CCACVL1_04875, CCACVL1_04732, CCACVL1_03888, CCACVL1_02836, CCACVL1_02351, CCACVL1_02199
Mixed, incl. BED zinc finger, and SUMO is transferred from E1 to E2 (UBE2I, UBC9): CCACVL1_30010, CCACVL1_24336, CCACVL1_18056, CCACVL1_17378, CCACVL1_16991, CCACVL1_14725, CCACVL1_13881, CCACVL1_04875, CCACVL1_03888, CCACVL1_02351, CCACVL1_02199
Mixed, incl. Caulimovirus viroplasmin, and SUMO is transferred from E1 to E2 (UBE2I, UBC9): CCACVL1_18056, CCACVL1_17378, CCACVL1_14725, CCACVL1_13881, CCACVL1_03888, CCACVL1_02351
DDE transposase sub-family, and hAT-like transposase, RNase-H fold: CCACVL1_29335, CCACVL1_27474, CCACVL1_18041, CCACVL1_10223, CCACVL1_07506, CCACVL1_06713, CCACVL1_02836
Mixed, incl. Regulation of TP53 Activity through Acetylation, and Gfo/Idh/MocA-like oxidoreductase, C-terminal: CCACVL1_30139, CCACVL1_27229, CCACVL1_24968, CCACVL1_21024, CCACVL1_17867, CCACVL1_17866, CCACVL1_17864, CCACVL1_16549, CCACVL1_12374, CCACVL1_11415, CCACVL1_08351, CCACVL1_02489, CCACVL1_02146, CCACVL1_01482
Regulation of TP53 Activity through Acetylation, and Gfo/Idh/MocA-like oxidoreductase, C-terminal: CCACVL1_30139, CCACVL1_27229, CCACVL1_21024, CCACVL1_17867, CCACVL1_17864, CCACVL1_16549, CCACVL1_12374, CCACVL1_08351, CCACVL1_02489
Detoxification of Reactive Oxygen Species, and Peptide methionine sulfoxide reductase: CCACVL1_30848, CCACVL1_29663, CCACVL1_29334, CCACVL1_29276, CCACVL1_28351, CCACVL1_28105, CCACVL1_27501, CCACVL1_27043, CCACVL1_26099, CCACVL1_26052, CCACVL1_25358, CCACVL1_24722, CCACVL1_24609, CCACVL1_23967, CCACVL1_23643, CCACVL1_22947, CCACVL1_22361, CCACVL1_21005, CCACVL1_19373, CCACVL1_19203, CCACVL1_18242, CCACVL1_17275, CCACVL1_17137, CCACVL1_16967, CCACVL1_16970, CCACVL1_16802, CCACVL1_16605, CCACVL1_16451, CCACVL1_15492, CCACVL1_14654, CCACVL1_14665, CCACVL1_14196, CCACVL1_13096, CCACVL1_13054, CCACVL1_12971, CCACVL1_12910, CCACVL1_12104, CCACVL1_12097, CCACVL1_11925, CCACVL1_10842, CCACVL1_10703, CCACVL1_10559, CCACVL1_07688, CCACVL1_06811, CCACVL1_05822, CCACVL1_05798, CCACVL1_04695, CCACVL1_01116, CCACVL1_00039
Oxidoreductase activity, acting on a sulfur group of donors, disulfide as acceptor, and Cell redox homeostasis: CCACVL1_30848, CCACVL1_29663, CCACVL1_29276, CCACVL1_28351, CCACVL1_28105, CCACVL1_27501, CCACVL1_27043, CCACVL1_26099, CCACVL1_26052, CCACVL1_25358, CCACVL1_24722, CCACVL1_24609, CCACVL1_23643, CCACVL1_22947, CCACVL1_21005, CCACVL1_19373, CCACVL1_19203, CCACVL1_18242, CCACVL1_16970, CCACVL1_16605, CCACVL1_15492, CCACVL1_14665, CCACVL1_14196, CCACVL1_13096, CCACVL1_13054, CCACVL1_12910, CCACVL1_12097, CCACVL1_11925, CCACVL1_10703, CCACVL1_05798, CCACVL1_01116, CCACVL1_00039
Mostly uncharacterized, incl. Kelch, and Auxin binding: CCACVL1_30708, CCACVL1_29991, CCACVL1_29984, CCACVL1_28157, CCACVL1_27404, CCACVL1_26946, CCACVL1_26568, CCACVL1_26180, CCACVL1_24806, CCACVL1_24703, CCACVL1_24608, CCACVL1_23531, CCACVL1_23194, CCACVL1_22491, CCACVL1_22486, CCACVL1_21853, CCACVL1_20391, CCACVL1_20400, CCACVL1_20172, CCACVL1_20073, CCACVL1_19596, CCACVL1_17941, CCACVL1_17461, CCACVL1_17077, CCACVL1_16743, CCACVL1_16182, CCACVL1_15013, CCACVL1_14816, CCACVL1_14817, CCACVL1_14701, CCACVL1_14623, CCACVL1_14279, CCACVL1_14297, CCACVL1_14260, CCACVL1_14075, CCACVL1_14034, CCACVL1_14022, CCACVL1_13654, CCACVL1_13591, CCACVL1_12677, CCACVL1_12424, CCACVL1_11910, CCACVL1_09948, CCACVL1_09191, CCACVL1_08701, CCACVL1_08245, CCACVL1_06601, CCACVL1_06545, CCACVL1_05195, CCACVL1_04579, CCACVL1_04574, CCACVL1_04584, CCACVL1_00499, CCACVL1_00210
Mostly uncharacterized, incl. Kelch, and Auxin binding: CCACVL1_30708, CCACVL1_29991, CCACVL1_26946, CCACVL1_26180, CCACVL1_24608, CCACVL1_23531, CCACVL1_23194, CCACVL1_22491, CCACVL1_22486, CCACVL1_21853, CCACVL1_20391, CCACVL1_20172, CCACVL1_20073, CCACVL1_19596, CCACVL1_17941, CCACVL1_17461, CCACVL1_17077, CCACVL1_16743, CCACVL1_16182, CCACVL1_15013, CCACVL1_14816, CCACVL1_14817, CCACVL1_14701, CCACVL1_14623, CCACVL1_14279, CCACVL1_14297, CCACVL1_14260, CCACVL1_14075, CCACVL1_14034, CCACVL1_14022, CCACVL1_13591, CCACVL1_12677, CCACVL1_12424, CCACVL1_11910, CCACVL1_09948, CCACVL1_09191, CCACVL1_08701, CCACVL1_08245, CCACVL1_06601, CCACVL1_06545, CCACVL1_05195, CCACVL1_04579, CCACVL1_04574, CCACVL1_04584, CCACVL1_00499, CCACVL1_00210
Mostly uncharacterized, incl. Kelch, and Protein of unknown function DUF1442: CCACVL1_30708, CCACVL1_29991, CCACVL1_26946, CCACVL1_24608, CCACVL1_23194, CCACVL1_22491, CCACVL1_22486, CCACVL1_21853, CCACVL1_20391, CCACVL1_20172, CCACVL1_20073, CCACVL1_19596, CCACVL1_17941, CCACVL1_17461, CCACVL1_17077, CCACVL1_16182, CCACVL1_15013, CCACVL1_14623, CCACVL1_14279, CCACVL1_14297, CCACVL1_14260, CCACVL1_14075, CCACVL1_14034, CCACVL1_14022, CCACVL1_13591, CCACVL1_12424, CCACVL1_11910, CCACVL1_09191, CCACVL1_08701, CCACVL1_08245, CCACVL1_06601, CCACVL1_06545, CCACVL1_05195, CCACVL1_04579, CCACVL1_04584, CCACVL1_00499, CCACVL1_00210
Mostly uncharacterized, incl. Protein of unknown function DUF1442, and Kelch: CCACVL1_30708, CCACVL1_26946, CCACVL1_24608, CCACVL1_22491, CCACVL1_22486, CCACVL1_21853, CCACVL1_20391, CCACVL1_20172, CCACVL1_20073, CCACVL1_19596, CCACVL1_17077, CCACVL1_16182, CCACVL1_14623, CCACVL1_14279, CCACVL1_14297, CCACVL1_14260, CCACVL1_14075, CCACVL1_14022, CCACVL1_13591, CCACVL1_11910, CCACVL1_09191, CCACVL1_08245, CCACVL1_06601, CCACVL1_06545, CCACVL1_05195, CCACVL1_04579, CCACVL1_04584, CCACVL1_00499, CCACVL1_00210
Mostly uncharacterized, incl. Late embryogenesis abundant protein Lea14-like, and Pleckstrin homology domain: CCACVL1_26946, CCACVL1_24608, CCACVL1_22486, CCACVL1_20391, CCACVL1_20073, CCACVL1_16182, CCACVL1_14279, CCACVL1_14297, CCACVL1_14260, CCACVL1_08245, CCACVL1_06601, CCACVL1_06545
Mixed, incl. DTW domain-containing protein DTWD2/TAPT, and Fasciclin-like arabinogalactan protein: CCACVL1_26946, CCACVL1_24608, CCACVL1_14279, CCACVL1_14297, CCACVL1_14260, CCACVL1_06545
Oxidoreductase activity, acting on a sulfur group of donors, disulfide as acceptor, and Inflammasomes: CCACVL1_29663, CCACVL1_29276, CCACVL1_28351, CCACVL1_28105, CCACVL1_27501, CCACVL1_27043, CCACVL1_26099, CCACVL1_26052, CCACVL1_25358, CCACVL1_24722, CCACVL1_24609, CCACVL1_22947, CCACVL1_21005, CCACVL1_19373, CCACVL1_19203, CCACVL1_18242, CCACVL1_16970, CCACVL1_16605, CCACVL1_15492, CCACVL1_14665, CCACVL1_13096, CCACVL1_13054, CCACVL1_12910, CCACVL1_11925, CCACVL1_05798, CCACVL1_01116, CCACVL1_00039
Oxidoreductase activity, acting on a sulfur group of donors, disulfide as acceptor, and Thioredoxin reductase: CCACVL1_29276, CCACVL1_28105, CCACVL1_27501, CCACVL1_27043, CCACVL1_26099, CCACVL1_26052, CCACVL1_25358, CCACVL1_24722, CCACVL1_24609, CCACVL1_21005, CCACVL1_19373, CCACVL1_19203, CCACVL1_18242, CCACVL1_16605, CCACVL1_15492, CCACVL1_14665, CCACVL1_13096, CCACVL1_13054, CCACVL1_11925, CCACVL1_05798, CCACVL1_01116, CCACVL1_00039
Mixed, incl. Protein of unknown function DUF1442, and BTB/POZ domain: CCACVL1_30708, CCACVL1_20172, CCACVL1_17077, CCACVL1_14623, CCACVL1_14075, CCACVL1_14022, CCACVL1_13591, CCACVL1_11910, CCACVL1_05195, CCACVL1_04579, CCACVL1_04584, CCACVL1_00210
Mixed, incl. BTB/POZ domain, and WPP domain: CCACVL1_30708, CCACVL1_17077, CCACVL1_14075, CCACVL1_11910, CCACVL1_05195, CCACVL1_00210
Mixed, incl. Thioredoxin reductase, and Thioredoxin: CCACVL1_29276, CCACVL1_28105, CCACVL1_27501, CCACVL1_27043, CCACVL1_26099, CCACVL1_24722, CCACVL1_24609, CCACVL1_21005, CCACVL1_19373, CCACVL1_18242, CCACVL1_11925, CCACVL1_01116
